Folate biosynthesis - Actinomyces israelii
KEGG pathway air00790
Organism: Actinomyces israelii (Prokaryotes > Bacteria > Actinomycetota > Actinomyces)
The steps and any description are KEGG's general ones. This genome's genes are matched to them by orthology.
Class: Metabolism > Metabolism of cofactors and vitamins

[Tetrahydrofolate biosynthesis, GTP => THF (module M00126, partly present)]
(1) GTP => Formamidopyrimidine nucleoside triphosphate. GTP + H2O <=> Formamidopyrimidine nucleoside triphosphate (R00428, EC 3.5.4.16). Catalysed by GTP cyclohydrolase IA: folE (NCTC12972_01542).
(2) Formamidopyrimidine nucleoside triphosphate => 2,5-Diaminopyrimidine nucleoside triphosphate. Formamidopyrimidine nucleoside triphosphate + H2O <=> 2,5-Diaminopyrimidine nucleoside triphosphate + Formate (R05046, EC 3.5.4.16). Catalysed by GTP cyclohydrolase IA: folE.
(3) 2,5-Diaminopyrimidine nucleoside triphosphate <=> 2,5-Diamino-6-(5'-triphosphoryl-3',4'-trihydroxy-2'-oxopentyl)-amino-4-oxopyrimidine (R05048, EC 3.5.4.16). Catalysed by GTP cyclohydrolase IA: folE.
(4) 2,5-Diamino-6-(5'-triphosphoryl-3',4'-trihydroxy-2'-oxopentyl)-amino-4-oxopyrimidine => 7,8-Dihydroneopterin 3'-triphosphate. 7,8-Dihydroneopterin 3'-triphosphate + H2O <=> 2,5-Diamino-6-(5'-triphosphoryl-3',4'-trihydroxy-2'-oxopentyl)-amino-4-oxopyrimidine (R04639, EC 3.5.4.16). Catalysed by GTP cyclohydrolase IA: folE.
(5) 7,8-Dihydroneopterin 3'-triphosphate => Dihydroneopterin phosphate. Reaction R04638. No gene is listed for this step.
(6) Dihydroneopterin phosphate => 7,8-Dihydroneopterin. Reaction R04621. No gene is listed for this step.
(7) 7,8-Dihydroneopterin => 6-(Hydroxymethyl)-7,8-dihydropterin. 7,8-Dihydroneopterin <=> Glycolaldehyde + 6-(Hydroxymethyl)-7,8-dihydropterin (R03504, EC 4.1.2.25). Catalysed by dihydroneopterin aldolase / 2-amino-4-hydroxy-6-hydroxymethyldihydropteridine diphosphokinase: folB (NCTC12972_01539).
(8) 6-(Hydroxymethyl)-7,8-dihydropterin => 6-Hydroxymethyl-7,8-dihydropterin diphosphate. ATP + 6-(Hydroxymethyl)-7,8-dihydropterin <=> AMP + 6-Hydroxymethyl-7,8-dihydropterin diphosphate (R03503, EC 2.7.6.3). Catalysed by dihydroneopterin aldolase / 2-amino-4-hydroxy-6-hydroxymethyldihydropteridine diphosphokinase: folB.
(9) From the product of step 7: 6-(Hydroxymethyl)-7,8-dihydropterin => Dihydropteroate. 6-(Hydroxymethyl)-7,8-dihydropterin + 4-Aminobenzoate <=> Dihydropteroate + H2O (R03066, EC 2.5.1.15). Catalysed by dihydropteroate synthase: folP1 (NCTC12972_01540).
(10) From the product of step 8: 6-Hydroxymethyl-7,8-dihydropterin diphosphate => Dihydropteroate. 6-Hydroxymethyl-7,8-dihydropterin diphosphate + 4-Aminobenzoate <=> Diphosphate + Dihydropteroate (R03067, EC 2.5.1.15). Catalysed by dihydropteroate synthase: folP1.
(11) Dihydropteroate => Dihydrofolate. ATP + Dihydropteroate + L-Glutamate <=> ADP + Orthophosphate + Dihydrofolate (R02237, EC 6.3.2.12, 6.3.2.17). Catalysed by dihydrofolate synthase / folylpolyglutamate synthase: fgs (NCTC12972_01200).
(12) Dihydrofolate <=> Tetrahydrofolate. Tetrahydrofolate + NAD+ <=> Dihydrofolate + NADH + H+ (R00936, EC 1.5.1.3). Catalysed by dihydrofolate reductase: folA (NCTC12972_00384). Alternatively: Tetrahydrofolate + NADP+ <=> Dihydrofolate + NADPH + H+ (R00939, EC 1.5.1.3). Catalysed by dihydrofolate reductase: folA.

[Molybdenum cofactor biosynthesis, GTP => molybdenum cofactor (module M00880, partly present)]
(1) GTP => (8S)-3',8-Cyclo-7,8-dihydroguanosine 5'-triphosphate. GTP + S-Adenosyl-L-methionine + Reduced acceptor <=> (8S)-3',8-Cyclo-7,8-dihydroguanosine 5'-triphosphate + 5'-Deoxyadenosine + L-Methionine + Acceptor (R09394, EC 4.1.99.22). Catalysed by GTP 3',8-cyclase: moaA (NCTC12972_00259).
(2) (8S)-3',8-Cyclo-7,8-dihydroguanosine 5'-triphosphate => Precursor Z. (8S)-3',8-Cyclo-7,8-dihydroguanosine 5'-triphosphate + H2O <=> Precursor Z + Diphosphate (R11372, EC 4.6.1.17). Catalysed by cyclic pyranopterin monophosphate synthase: moaC (NCTC12972_00255).
(3) Precursor Z => Molybdopterin. Precursor Z + 2 Thiocarboxy-[sulfur-carrier protein] <=> Molybdopterin + 2 Sulfur-carrier protein (R09395, EC 2.8.1.12). Catalysed by molybdopterin synthase catalytic subunit: moaE (NCTC12972_00257).
(4) Molybdopterin => Adenylated molybdopterin. Reaction R09726. No gene is listed for this step.
(5) Adenylated molybdopterin => Molybdoenzyme molybdenum cofactor. Adenylated molybdopterin + Molybdate <=> Molybdoenzyme molybdenum cofactor + AMP + H2O (R09735, EC 2.10.1.1). Catalysed by molybdopterin molybdotransferase: moeA_2 (NCTC12972_02155), moeA_1 (NCTC12972_00256).

[Further reactions]
- Dihydrofolate <=> Folate. Dihydrofolate + NAD+ <=> Folate + NADH + H+ (R02235, EC 1.5.1.3). Catalysed by dihydrofolate reductase: folA.
- Folate => Tetrahydrofolate. Tetrahydrofolate + 2 NAD+ <=> Folate + 2 NADH + 2 H+ (R00937, EC 1.5.1.3). Catalysed by dihydrofolate reductase: folA.
- Tetrahydrofolate <=> THF-L-glutamate. ATP + Tetrahydrofolate + L-Glutamate <=> ADP + Orthophosphate + THF-L-glutamate (R00942, EC 6.3.2.17). Catalysed by dihydrofolate synthase / folylpolyglutamate synthase: fgs.
- Folate => Tetrahydrofolate. Tetrahydrofolate + 2 NADP+ <=> Folate + 2 NADPH + 2 H+ (R00940, EC 1.5.1.3). Catalysed by dihydrofolate reductase: folA.
- Dihydrofolate <=> Folate. Dihydrofolate + NADP+ <=> Folate + NADPH + H+ (R02236, EC 1.5.1.3). Catalysed by dihydrofolate reductase: folA.
- 7,8-Dihydrobiopterin => Tetrahydrobiopterin. Tetrahydrobiopterin + NADP+ <=> 7,8-Dihydrobiopterin + NADPH + H+ (R11765, EC 1.5.1.3). Catalysed by dihydrofolate reductase: folA.
- THF-polyglutamate <=> THF-polyglutamate. ATP + THF-polyglutamate(n) + L-Glutamate <=> ADP + Orthophosphate + THF-polyglutamate(n+1) (R04241, EC 6.3.2.17). Catalysed by dihydrofolate synthase / folylpolyglutamate synthase: fgs.
